Pathway: Two-component system - Paraburkholderia hospita
KEGG pathway phs02020
Organism: Paraburkholderia hospita (Prokaryotes > Bacteria > Betaproteobacteria > Paraburkholderia)
Derived from the reference map by orthology, which does not show that the pathway is active here.
Class: Environmental Information Processing > Signal transduction

Two-component signal transduction systems enable bacteria to sense, respond, and adapt to changes in their environment or in their intracellular state. Each two-component system consists of a sensor protein-histidine kinase (HK) and a response regulator (RR). In the prototypical two-component pathway, the sensor HK phosphorylates its own conserved His residue in response to a signal(s) in the environment. Subsequently, the phosphoryl group of HK is transferred onto a specific Asp residue on the RR. The activated RR can then effect changes in cellular physiology, often by regulating gene expression. Two-component pathways thus often enable cells to sense and respond to stimuli by inducing changes in transcription.

[Interactions and regulation (reference wiring, genes placed by orthology)]
  Orthophosphate is linked to phoR (relation type not given).
  phoR activates phoB/C2L64_22155 [phoB] by phosphorylation.
  Nitrate/Nitrite is linked to C2L64_21920 [narX] (relation type not given).
  C2L64_21920 [narX] activates C2L64_21640 [narL]/C2L64_21860 [narL]/C2L64_38360 [narL] by phosphorylation.
  C2L64_21640 [narL]/C2L64_21860 [narL]/C2L64_38360 [narL] induces expression of C2L64_25145 [narG], narH, narJ and narI.
  Potassium cation is linked to C2L64_08845 [envZ] group (C2L64_08845 [envZ], C2L64_14390 [envZ], C2L64_12135 [envZ], C2L64_44140 [envZ], C2L64_16565 [envZ], C2L64_27875 [envZ]) (relation type not given).
  C2L64_08845 [envZ] group activates ompR group (ompR, C2L64_08840 [ompR], C2L64_31505 [ompR], C2L64_14395 [ompR]) by phosphorylation.
  C2L64_38140 [uhpB]/C2L64_00495 [uhpB] activates C2L64_41590 [uhpA] by phosphorylation.
  Copper is linked to C2L64_19480 [cusS] group (C2L64_19480 [cusS], C2L64_20260 [cusS], C2L64_23120 [cusS], C2L64_38115 [cusS]) (relation type not given).
  C2L64_19480 [cusS] group activates C2L64_19485 [cusR] group (C2L64_19485 [cusR], C2L64_20265 [cusR], C2L64_23115 [cusR], C2L64_38110 [cusR]) by phosphorylation.
  C2L64_19485 [cusR] group induces expression of C2L64_35080 [cusB] and C2L64_35075 [cusA].
  C2L64_31510 [baeS] activates C2L64_31515 [baeR] by phosphorylation.
  C2L64_31515 [baeR] represses expression of C2L64_44110 [mdtA]/C2L64_10450 [mdtA], C2L64_44105 [mdtB]/C2L64_10455 [mdtB] and C2L64_44100 [mdtC]/C2L64_10460 [mdtC]/C2L64_37930 [mdtC].
  C2L64_39590 [evgS] activates C2L64_32100 [evgA] by phosphorylation.
  C2L64_32085 [fimZ]/C2L64_32080 [fimZ] induces expression of C2L64_07650 [ampC].
  L-Noradrenaline/L-Adrenaline activates C2L64_07540 [qseC]/C2L64_46500 [qseC].
  C2L64_07540 [qseC]/C2L64_46500 [qseC] activates C2L64_07545 [qseB]/C2L64_46495 [qseB] by phosphorylation.
  C2L64_07545 [qseB]/C2L64_46495 [qseB] induces expression of C2L64_17720 [fliC]/C2L64_37235 [fliC]/C2L64_37980 [fliC], C2L64_17565 [fliA], motA, C2L64_21605 [flhD] group (C2L64_21605 [flhD], C2L64_17665 [flhD], C2L64_10695 [flhD], C2L64_10705 [flhD]) and C2L64_21600 [flhC]/C2L64_17660 [flhC]/C2L64_10700 [flhC].
  Potassium cation activates C2L64_11630 [kdpD].
  C2L64_11630 [kdpD] activates C2L64_11625 [kdpE] by phosphorylation.
  C2L64_11625 [kdpE] induces expression of C2L64_11645 [kdpA], kdpB and C2L64_11635 [kdpC]/C2L64_33625 [kdpC].
  C2L64_52205 [tctE] activates C2L64_52200 [tctD] by phosphorylation.
  C2L64_52200 [tctD] induces expression of C2L64_34365 [tctA] and C2L64_34370 [tctB].
  C2L64_06580 [glnD] activates C2L64_12180 [glnB].
  C2L64_12180 [glnB] activates C2L64_05785 [glnL].
  C2L64_05785 [glnL] activates ntrC by phosphorylation.
  ntrC induces expression of glnA group (glnA, glnT, C2L64_20625 [glnA], C2L64_29320 [glnA], C2L64_22390 [glnA]).
  Nitrogen is linked to C2L64_05785 [glnL] and C2L64_00185 [ntrY] (relation type not given).
  C2L64_00185 [ntrY] activates C2L64_00190 [ntrX] by phosphorylation.
  Succinate/(S)-Malate/L-Aspartate is linked to C2L64_41255 [dctB]/C2L64_01400 [dctB] (relation type not given).
  C2L64_41255 [dctB]/C2L64_01400 [dctB] activates C2L64_01405 [dctD]/C2L64_41250 [dctD] by phosphorylation.
  C2L64_01405 [dctD]/C2L64_41250 [dctD] induces expression of C2L64_15500 [dctA] group (C2L64_15500 [dctA], C2L64_19650 [dctA], C2L64_01395 [dctA], C2L64_39720 [dctA], C2L64_37605 [dctA], C2L64_37630 [dctA], C2L64_35765 [dctA], C2L64_35790 [dctA], C2L64_42430 [dctA], C2L64_40855 [dctA], C2L64_07885 [dctA]).
  C2L64_24810 [rpoN]/C2L64_01815 [rpoN] induces expression of C2L64_02475 [pilA].
  L-Noradrenaline/L-Adrenaline is linked to C2L64_07540 [qseC]/C2L64_46500 [qseC] (relation type not given).
  The complex of C2L64_17640 [cheA]/C2L64_22250 [cheA] + C2L64_45795 [aer] group (C2L64_45795 [aer], C2L64_32445 [aer], C2L64_33545 [tsr], C2L64_17630 [tsr], C2L64_34825 [tsr], C2L64_22675 [tsr], C2L64_01930 [tsr], C2L64_07170 [tsr], C2L64_32235 [tsr], C2L64_13780 [tsr], C2L64_39505 [tsr], C2L64_32190 [mcp], C2L64_25310 [mcp], C2L64_43270 [mcp], C2L64_05185 [mcp], C2L64_43325 [mcp], C2L64_30775 [mcp], C2L64_43735 [mcp], C2L64_01620 [mcp], C2L64_49410 [mcp], C2L64_06950 [mcp], C2L64_41165 [mcp], C2L64_36375 [mcp], C2L64_00945 [mcp]) + C2L64_17635 [cheW] activates C2L64_17610 [cheY]/C2L64_17645 [cheY]/C2L64_22265 [cheY], C2L64_17615 [cheB]/C2L64_32850 [cheB]/C2L64_51965 [cheBR] and C2L64_41385 [cheV] by phosphorylation.
  C2L64_17615 [cheB]/C2L64_32850 [cheB]/C2L64_51965 [cheBR] inhibits C2L64_45795 [aer] group by demethylation.
  C2L64_17625 [cheR]/C2L64_32845 [cheR]/C2L64_51965 [cheBR] activates C2L64_45795 [aer] group by methylation.
  The complex of C2L64_25405 [wspA] + C2L64_25400 [wspB]/C2L64_25390 [wspD] + C2L64_25385 [wspE] activates C2L64_25375 [wspR] and C2L64_25380 [wspF] by phosphorylation.
  C2L64_25380 [wspF] inhibits C2L64_25405 [wspA] by demethylation.
  C2L64_25375 [wspR] is linked to 3',5'-Cyclic diGMP (relation type not given).
  C2L64_25395 [wspC] activates C2L64_25405 [wspA] by methylation.
  Oxygen is linked to C2L64_27135 [fixL] group (C2L64_27135 [fixL], C2L64_03565 [fixL], C2L64_41505 [fixL], C2L64_51470 [fixL], C2L64_23215 [fixL]) (relation type not given).
  C2L64_00320 [regB] activates C2L64_00325 [regA] by phosphorylation.
  C2L64_00325 [regA] induces expression of C2L64_00655 [CYC] group (C2L64_00655 [CYC], C2L64_12470 [CYC], C2L64_31125 [CYC], C2L64_27075 [CYC]), petA, C2L64_16345 [CYTB], C2L64_16340 [CYC1], C2L64_40980 [cydA] group (C2L64_40980 [cydA], C2L64_34925 [cydA], C2L64_01675 [cydA], C2L64_27460 [cydA]), cydB/C2L64_40985 [cydB]/C2L64_37660 [cydB] and C2L64_01665 [cydX].
  C2L64_00930 [two-component system, sensor histidine kinase] activates C2L64_32075 [hptB] by phosphorylation.
  C2L64_47420 [two-component system, sensor histidine kinase] activates C2L64_32075 [hptB] by phosphorylation.
  flgM inhibits C2L64_17565 [fliA].

[Genes]
  phoR (C2L64_04915): phosphate regulon sensor histidine kinase PhoR [K07636; EC 2.7.13.3]
  phoB (C2L64_04910): phosphate regulon transcriptional regulatory protein PhoB [K07657]
  C2L64_22155: DNA-binding response regulator [K07657]
  C2L64_51930: alkaline phosphatase [K01113; EC 3.1.3.1]
  C2L64_50415: alkaline phosphatase [K01113; EC 3.1.3.1]
  C2L64_04885: phosphate ABC transporter substrate-binding protein PstS [K02040]
  C2L64_26155: phosphate ABC transporter substrate-binding protein PstS [K02040]
  C2L64_26420: phosphate ABC transporter substrate-binding protein PstS [K02040]
  C2L64_08845: HAMP domain-containing protein [K07638; EC 2.7.13.3]
  C2L64_14390: HAMP domain-containing protein [K07638; EC 2.7.13.3]
  C2L64_12135: HAMP domain-containing protein [K07638; EC 2.7.13.3]
  C2L64_44140: HAMP domain-containing protein [K07638; EC 2.7.13.3]
  C2L64_16565: HAMP domain-containing protein [K07638; EC 2.7.13.3]
  C2L64_27875: histidine kinase [K07638; EC 2.7.13.3]
  C2L64_08840: two-component system response regulator OmpR [K07659]
  C2L64_31505: DNA-binding response regulator [K07659]
  ompR (C2L64_12140): DNA-binding response regulator [K07659]
  ompR (C2L64_16530): DNA-binding response regulator [K07659]
  ompR (C2L64_16560): DNA-binding response regulator [K07659]
  C2L64_14395: DNA-binding response regulator [K07659]
  ompR (C2L64_44135): DNA-binding response regulator [K07659]
  C2L64_02600: DegQ family serine endoprotease [K04771; EC 3.4.21.107]
  C2L64_04635: DegQ family serine endoprotease [K04771; EC 3.4.21.107]
  C2L64_47250: signaling protein [K04771; EC 3.4.21.107]
  C2L64_40290: PDZ domain-containing protein [K04771; EC 3.4.21.107]
  C2L64_31510: HAMP domain-containing protein [K07642; EC 2.7.13.3]
  C2L64_31515: DNA-binding response regulator [K07664]
  C2L64_44110: efflux RND transporter periplasmic adaptor subunit [K07799]
  C2L64_10450: multidrug transporter subunit MdtA [K07799]
  C2L64_44105: multidrug transporter subunit MdtC [K07788]
  C2L64_10455: multidrug transporter subunit MdtB [K07788]
  C2L64_44100: multidrug transporter subunit MdtC [K07789]
  C2L64_10460: nodulation protein [K07789]
  C2L64_37930: nodulation protein [K07789]
  C2L64_19480: HAMP domain-containing protein [K07644; EC 2.7.13.3]
  C2L64_20260: HAMP domain-containing protein [K07644; EC 2.7.13.3]
  C2L64_23120: HAMP domain-containing protein [K07644; EC 2.7.13.3]
  C2L64_38115: HAMP domain-containing protein [K07644; EC 2.7.13.3]
  C2L64_19485: DNA-binding response regulator [K07665]
  C2L64_20265: DNA-binding response regulator [K07665]
  C2L64_23115: DNA-binding response regulator [K07665]
  C2L64_38110: DNA-binding response regulator [K07665]
  C2L64_35080: efflux RND transporter periplasmic adaptor subunit [K07798]
  C2L64_35075: CusA/CzcA family heavy metal efflux RND transporter [K07787]
  C2L64_07540: HAMP domain-containing protein [K07645; EC 2.7.13.3]
  C2L64_46500: two-component sensor histidine kinase [K07645; EC 2.7.13.3]
  C2L64_07545: DNA-binding response regulator [K07666]
  C2L64_46495: DNA-binding response regulator [K07666]
  C2L64_21605: flagellar transcriptional regulator FlhD [K02403]
  C2L64_17665: flagellar transcriptional regulator FlhD [K02403]
  C2L64_10695: flagellar transcriptional regulator FlhD [K02403]
  C2L64_10705: transcriptional regulator [K02403]
  C2L64_21600: flagellar transcriptional regulator FlhC [K02402]
  C2L64_17660: flagellar transcriptional regulator FlhC [K02402]
  C2L64_10700: flagellar transcriptional regulator FlhC [K02402]
  C2L64_17720: flagellin [K02406]
  C2L64_37235: flagellin [K02406]
  C2L64_37980: flagellin [K02406]
  C2L64_17565: RNA polymerase sigma factor FliA [K02405]
  motA (C2L64_17655): flagellar motor stator protein MotA [K02556]
  motA (C2L64_32870): flagellar motor stator protein MotA [K02556]
  C2L64_11630: DUF4118 domain-containing protein [K07646; EC 2.7.13.3]
  C2L64_11625: two-component system response regulator KdpE [K07667]
  C2L64_11645: potassium-transporting ATPase subunit KdpA [K01546]
  kdpB (C2L64_11640): K(+)-transporting ATPase subunit B [K01547; EC 7.2.2.6]
  C2L64_11635: potassium-transporting ATPase subunit KdpC [K01548]
  C2L64_33625: potassium-transporting ATPase subunit C [K01548]
  C2L64_52205: sensor histidine kinase [K07649; EC 2.7.13.3]
  C2L64_52200: DNA-binding response regulator [K07774]
  C2L64_34365: hypothetical protein [K07793]
  C2L64_34370: tripartite tricarboxylate transporter TctB [K07794]
  C2L64_01600: heme A synthase [K02259; EC 1.17.99.9]
  C2L64_00005: chromosomal replication initiator protein DnaA [K02313]
  C2L64_19150: bifunctional lysylphosphatidylglycerol flippase/synthetase MprF [K14205; EC 2.3.2.3]
  C2L64_19230: D-alanyl-D-alanine dipeptidase [K08641; EC 3.4.13.22]
  C2L64_38430: CoA ester lyase [K01644; EC 4.1.3.34]
  C2L64_31965: CoA ester lyase [K01644; EC 4.1.3.34]
  C2L64_11035: CoA ester lyase [K01644; EC 4.1.3.34]
  C2L64_40705: CoA ester lyase [K01644; EC 4.1.3.34]
  C2L64_38285: triphosphoribosyl-dephospho-CoA synthase [K05966; EC 2.4.2.52]
  C2L64_21805: triphosphoribosyl-dephospho-CoA synthase [K05966; EC 2.4.2.52]
  C2L64_41260: malate permease [K11616]
  C2L64_11015: malate permease [K11616]
  C2L64_21920: sensor histidine kinase [K07673; EC 2.7.13.3]
  C2L64_21640: two-component system response regulator NarL [K07684]
  C2L64_21860: two-component system response regulator NarL [K07684]
  C2L64_38360: DNA-binding response regulator [K07684]
  C2L64_25145: nitrate reductase subunit alpha [K00370; EC 1.7.5.1, 1.7.99.-]
  narH (C2L64_25140): nitrate reductase subunit beta [K00371; EC 1.7.5.1, 1.7.99.-]
  narI (C2L64_25130): respiratory nitrate reductase subunit gamma [K00374; EC 1.7.5.1, 1.7.99.-]
  narJ (C2L64_25135): nitrate reductase molybdenum cofactor assembly chaperone [K00373]
  C2L64_38140: two-component sensor histidine kinase [K07675; EC 2.7.13.3]
  C2L64_00495: histidine kinase [K07675; EC 2.7.13.3]
  C2L64_41590: LuxR family transcriptional regulator [K07686]
  C2L64_22570: DNA-binding response regulator [K07687]
  C2L64_01990: DNA-binding response regulator [K07687]
  C2L64_01995: DNA-binding response regulator [K07687]
  C2L64_02000: DNA-binding response regulator [K07687]
  C2L64_39590: histidine kinase [K07679; EC 2.7.13.3]
  C2L64_32100: DNA-binding response regulator [K07690]
  C2L64_32085: DNA-binding response regulator [K07688]
  C2L64_32080: DNA-binding response regulator [K07688]
  C2L64_07650: class C beta-lactamase [K01467; EC 3.5.2.6]
  C2L64_32320: fimbrial biogenesis outer membrane usher protein [K07347]
  C2L64_32340: fimbrial biogenesis outer membrane usher protein [K07347]
  C2L64_13765: Flp family type IVb pilin [K02651]
  C2L64_13770: Flp family type IVb pilin [K02651]
  C2L64_24920: Flp family type IVb pilin [K02651]
  C2L64_24925: Flp family type IVb pilin [K02651]
  cpaB (C2L64_13750): Flp pilus assembly protein CpaB [K02279]
  cpaB (C2L64_24940): Flp pilus assembly protein CpaB [K02279]
  cpaB (C2L64_32035): Flp pilus assembly protein CpaB [K02279]
  C2L64_13745: secretin [K02280]
  C2L64_24945: secretin [K02280]
  C2L64_32030: type II and III secretion system protein [K02280]
  C2L64_13720: pilus assembly protein [K02282]
  C2L64_24955: pilus assembly protein CpaE [K02282]
  C2L64_13715: CpaF family protein [K02283; EC 7.4.2.8]
  C2L64_24960: CpaF family protein [K02283; EC 7.4.2.8]
  C2L64_32025: hypothetical protein [K02283; EC 7.4.2.8]
  C2L64_44690: CpaF family protein [K02283; EC 7.4.2.8]
  C2L64_13710: pilus assembly protein TadB [K12510]
  C2L64_24965: pilus assembly protein TadB [K12510]
  C2L64_32020: secretion system protein F [K12510]
  C2L64_13705: type II secretion system F family protein [K12511]
  C2L64_24970: type II secretion system F family protein [K12511]
  C2L64_32015: type II secretion system F family protein [K12511]
  C2L64_06580: [protein-PII] uridylyltransferase [K00990; EC 2.7.7.59]
  C2L64_12180: transcriptional regulator [K04751]
  C2L64_05785: PAS domain-containing sensor histidine kinase [K07708; EC 2.7.13.3]
  ntrC (C2L64_05790): nitrogen regulation protein NR(I) [K07712]
  glnA (C2L64_50855): type I glutamate--ammonia ligase [K01915; EC 6.3.1.2]
  C2L64_20625: glutamine synthetase [K01915; EC 6.3.1.2]
  C2L64_29320: glutamine synthetase [K01915; EC 6.3.1.2]
  glnT (C2L64_21675): type III glutamate--ammonia ligase [K01915; EC 6.3.1.2]
  C2L64_22390: glutamine synthetase [K01915; EC 6.3.1.2]
  glnA (C2L64_05780): type I glutamate--ammonia ligase [K01915; EC 6.3.1.2]
  C2L64_00185: PAS domain-containing sensor histidine kinase [K13598; EC 2.7.13.3]
  C2L64_00190: two-component system response regulator [K13599]
  C2L64_04690: sigma-54-dependent Fis family transcriptional regulator [K07713]
  C2L64_34645: serine--pyruvate aminotransferase [K02106]
  C2L64_38075: TIGR00366 family protein [K02106]
  C2L64_11020: serine--pyruvate aminotransferase [K02106]
  C2L64_08990: acetyl-CoA C-acyltransferase [K00626; EC 2.3.1.9]
  C2L64_09025: acetyl-CoA C-acetyltransferase [K00626; EC 2.3.1.9]
  C2L64_47575: acetyl-CoA C-acyltransferase [K00626; EC 2.3.1.9]
  C2L64_20010: acetyl-CoA C-acyltransferase [K00626; EC 2.3.1.9]
  C2L64_01150: acetyl-CoA C-acyltransferase [K00626; EC 2.3.1.9]
  C2L64_09955: acetyl-CoA C-acyltransferase [K00626; EC 2.3.1.9]
  C2L64_41855: acetyl-CoA C-acyltransferase [K00626; EC 2.3.1.9]
  C2L64_08690: acetyl-CoA C-acyltransferase [K00626; EC 2.3.1.9]
  C2L64_41255: sensor histidine kinase [K10125; EC 2.7.13.3]
  C2L64_01400: sensor histidine kinase [K10125; EC 2.7.13.3]
  C2L64_01405: sigma-54-dependent Fis family transcriptional regulator [K10126]
  C2L64_41250: sigma-54-dependent Fis family transcriptional regulator [K10126]
  C2L64_15500: C4-dicarboxylate transporter DctA [K11103]
  C2L64_19650: dicarboxylate/amino acid:cation symporter [K11103]
  C2L64_01395: dicarboxylate/amino acid:cation symporter [K11103]
  C2L64_39720: C4-dicarboxylate transporter DctA [K11103]
  C2L64_37605: dicarboxylate/amino acid:cation symporter [K11103]
  C2L64_37630: dicarboxylate/amino acid:cation symporter [K11103]
  C2L64_35765: C4-dicarboxylate ABC transporter [K11103]
  C2L64_35790: dicarboxylate/amino acid:cation symporter [K11103]
  C2L64_42430: C4-dicarboxylate transporter DctA [K11103]
  C2L64_40855: dicarboxylate/amino acid:cation symporter [K11103]
  C2L64_07885: C4-dicarboxylate transporter DctA [K11103]
  C2L64_24810: RNA polymerase factor sigma-54 [K03092]
  C2L64_01815: RNA polymerase factor sigma-54 [K03092]
  C2L64_02475: pilin [K02650]
  C2L64_17625: chemotaxis protein CheR [K00575; EC 2.1.1.80]
  C2L64_32845: chemotaxis protein CheR [K00575; EC 2.1.1.80]
  C2L64_51965: hypothetical protein [K13924; EC 2.1.1.80, 3.1.1.61]
  C2L64_32190: methyl-accepting chemotaxis protein [K03406]
  C2L64_25310: chemotaxis protein [K03406]
  C2L64_43270: chemotaxis protein [K03406]
  C2L64_05185: methyl-accepting chemotaxis protein [K03406]
  C2L64_43325: HAMP domain-containing protein [K03406]
  C2L64_30775: hypothetical protein [K03406]
  C2L64_43735: methyl-accepting chemotaxis protein [K03406]
  C2L64_01620: hypothetical protein [K03406]
  C2L64_49410: hypothetical protein [K03406]
  C2L64_06950: chemotaxis protein [K03406]
  C2L64_41165: methyl-accepting chemotaxis protein [K03406]
  C2L64_36375: methyl-accepting chemotaxis protein [K03406]
  C2L64_00945: methyl-accepting chemotaxis protein [K03406]
  C2L64_33545: methyl-accepting chemotaxis protein [K05874]
  C2L64_17630: HAMP domain-containing protein [K05874]
  C2L64_34825: methyl-accepting chemotaxis protein [K05874]
  C2L64_22675: methyl-accepting chemotaxis protein [K05874]
  C2L64_01930: HAMP domain-containing protein [K05874]
  C2L64_07170: methyl-accepting chemotaxis protein [K05874]
  C2L64_32235: methyl-accepting chemotaxis protein [K05874]
  C2L64_13780: HAMP domain-containing protein [K05874]
  C2L64_39505: methyl-accepting chemotaxis protein [K05874]
  C2L64_45795: hypothetical protein [K03776]
  C2L64_32445: PAS domain S-box protein [K03776]
  C2L64_17635: chemotaxis protein CheW [K03408]
  C2L64_17640: chemotaxis protein CheA [K03407; EC 2.7.13.3]
  C2L64_22250: HAMP domain-containing protein [K03407; EC 2.7.13.3]
  C2L64_17610: chemotaxis protein CheY [K03413]
  C2L64_17645: response regulator [K03413]
  C2L64_22265: response regulator [K03413]
  C2L64_17615: chemotaxis response regulator protein-glutamate methylesterase [K03412; EC 3.1.1.61, 3.5.1.44]
  C2L64_32850: chemotaxis protein CheB [K03412; EC 3.1.1.61, 3.5.1.44]
  C2L64_41385: chemotaxis protein CheV [K03415]
  C2L64_25395: methyltransferase [K13486]
  C2L64_25405: methyl-accepting chemotaxis protein [K13487]
  C2L64_25400: chemotaxis protein CheW [K13488]
  C2L64_25390: chemotaxis protein CheW [K13489]
  C2L64_25385: hybrid sensor histidine kinase/response regulator [K13490]
  C2L64_25380: chemotaxis response regulator protein-glutamate methylesterase [K13491; EC 3.1.1.61]
  C2L64_25375: diguanylate cyclase response regulator [K11444; EC 2.7.7.65]
  C2L64_25035: ATPase [K11354; EC 2.7.13.3]
  C2L64_41890: TRAP transporter large permease [K11690]
  C2L64_27135: PAS domain S-box protein [K14986; EC 2.7.13.3]
  C2L64_03565: PAS domain-containing sensor histidine kinase [K14986; EC 2.7.13.3]
  C2L64_41505: GHKL domain-containing protein [K14986; EC 2.7.13.3]
  C2L64_51470: hypothetical protein [K14986; EC 2.7.13.3]
  C2L64_23215: sensor histidine kinase [K14986; EC 2.7.13.3]
  artP (C2L64_15375): amino acid ABC transporter ATP-binding protein [K10004; EC 7.4.2.1]
  C2L64_20890: amino acid ABC transporter ATP-binding protein [K10004; EC 7.4.2.1]
  C2L64_15380: amino acid ABC transporter permease [K10002]
  C2L64_20885: amino acid ABC transporter permease [K10002]
  C2L64_15385: amino acid ABC transporter permease [K10003]
  C2L64_20880: amino acid ABC transporter permease [K10003]
  C2L64_15390: amino acid ABC transporter substrate-binding protein [K10001]
  C2L64_20875: amino acid ABC transporter substrate-binding protein [K10001]
  C2L64_22810: amino acid ABC transporter substrate-binding protein [K10001]
  C2L64_41425: Crp/Fnr family transcriptional regulator [K10914]
  C2L64_41440: Crp/Fnr family transcriptional regulator [K10914]
  C2L64_18455: Crp/Fnr family transcriptional regulator [K10914]
  C2L64_12780: Crp/Fnr family transcriptional regulator [K10914]
  C2L64_24690: enoyl-CoA hydratase [K13816]
  C2L64_00320: sensor histidine kinase [K15011; EC 2.7.13.3]
  C2L64_00325: DNA-binding response regulator [K15012]
  petA (C2L64_37195): ubiquinol-cytochrome c reductase iron-sulfur subunit [K00411; EC 7.1.1.8]
  petA (C2L64_16350): ubiquinol-cytochrome c reductase iron-sulfur subunit [K00411; EC 7.1.1.8]
  C2L64_16345: cytochrome bc complex cytochrome b subunit [K00412]
  C2L64_16340: cytochrome c1 [K00413]
  C2L64_00655: cytochrome C [K08738]
  C2L64_12470: cytochrome C [K08738]
  C2L64_31125: cytochrome C [K08738]
  C2L64_27075: cytochrome C552 [K08738]
  C2L64_40980: cytochrome ubiquinol oxidase subunit I [K00425; EC 7.1.1.7]
  C2L64_34925: cytochrome ubiquinol oxidase subunit I [K00425; EC 7.1.1.7]
  C2L64_01675: cytochrome d terminal oxidase subunit 1 [K00425; EC 7.1.1.7]
  C2L64_27460: cytochrome ubiquinol oxidase subunit I [K00425; EC 7.1.1.7]
  C2L64_40985: cytochrome d ubiquinol oxidase subunit II [K00426; EC 7.1.1.7]
  cydB (C2L64_34920): cytochrome d ubiquinol oxidase subunit II [K00426; EC 7.1.1.7]
  cydB (C2L64_01670): cytochrome d ubiquinol oxidase subunit II [K00426; EC 7.1.1.7]
  C2L64_37660: cytochrome d ubiquinol oxidase subunit II [K00426; EC 7.1.1.7]
  cydB (C2L64_27465): cytochrome d ubiquinol oxidase subunit II [K00426; EC 7.1.1.7]
  C2L64_01665: cytochrome bd-I oxidase subunit CydX [K00424; EC 7.1.1.7]
  C2L64_10780: TolC family protein [K12340]
  C2L64_26825: sugar ABC transporter substrate-binding protein [K01991]
  C2L64_14660: sugar ABC transporter substrate-binding protein [K01991]
  C2L64_14865: sugar ABC transporter substrate-binding protein [K01991]
  C2L64_08530: exopolysaccharide biosynthesis protein [K01991]
  C2L64_08535: low molecular weight phosphotyrosine protein phosphatase [K25307; EC 3.1.3.48]
  C2L64_26820: low molecular weight phosphotyrosine protein phosphatase [K25307; EC 3.1.3.48]
  C2L64_05915: low molecular weight phosphotyrosine protein phosphatase [K25307; EC 3.1.3.48]
  C2L64_26815: protein tyrosine kinase [K16692; EC 2.7.10.3]
  C2L64_14715: sugar transporter [K16692; EC 2.7.10.3]
  C2L64_14860: protein tyrosine kinase [K16692; EC 2.7.10.3]
  C2L64_08525: adenylyl-sulfate kinase [K16692; EC 2.7.10.3]
  C2L64_18805: RNA polymerase subunit sigma [K23514]
  C2L64_18800: DUF4880 domain-containing protein [K07165]
  C2L64_00930: hybrid sensor histidine kinase/response regulator [K20974; EC 2.7.13.3]
  C2L64_47420: hypothetical protein [K20975; EC 2.7.13.3]
  C2L64_32075: Hpt domain-containing protein [K20976]
  flgM (C2L64_17555): flagellar biosynthesis anti-sigma factor FlgM [K02398]

[Compounds on the reference map, across all species]
Oxygen; Orthophosphate; L-Glutamate; D-Glucose; Manganese; Oxaloacetate; Zinc cation; Succinate; L-Aspartate; L-Glutamine; Copper; Nitrite; D-Glucose 6-phosphate; Fumarate; (S)-Malate; Citrate; Acetoacetate; CO; Potassium cation; Nitrate; Hydrogen; Nickel; Magnesium cation; Ubiquinone; Nitric oxide; L-Noradrenaline; Nitrogen; L-Adrenaline; Menaquinone; L-Fucose; Trimethylamine N-oxide; Bacitracin; Tetrathionate; (3R)-3-Hydroxydodecanoyl-[acyl-carrier protein]; 2-Demethylmenaquinone; Fe-enterobactin; Vancomycin; Lead; Polymyxin B; N-(3-(S)-Hydroxybutyryl)homoserine lactone; 3-Hydroxy-palmitic acid methyl ester; Ramoplanin A2; Colistin sulfate; Fe3+; AI-2; 3',5'-Cyclic diGMP; CAI-1; 12-Methyltetradecanoic acid; cis-11-Methyl-2-dodecenoic acid; AIP-1; CSP; AIP-2; AIP-3; AIP-4; AgrD1 peptide

[Related pathways]
  Oxidative phosphorylation; Peptidoglycan biosynthesis; Nitrogen metabolism; Bacterial chemotaxis; Flagellar assembly; Bacterial secretion system
